Ethanolamine degradation in Allobosea lathyri

Class: Amine and polyamine degradation. Proteins placed by automatic annotation (unreviewed entries).

Member: ethanolamine ammonia-lyase (EC 4.3.1.7). Genes: eutC (SAMN04488115_11648, A0A1H6D539), eutB (SAMN04488115_11649, A0A1H6D7C2)
  ethanolamine = acetaldehyde + NH4(+) [RHEA:15313]
